Organism: Phyllostachys edulis
Source: MapMan bin assignment (PLAZA 5.0)

Genes assigned to this bin (2):
- PH02Gene10421
- PH02Gene42459

MapMan bin: Vesicle trafficking > post-Golgi trafficking > clathrin coated vesicle (CCV) machinery > AP-1 trans-Golgi network cargo adaptor complex > large subunit beta (AP1/2B)
Identifier: 22.3.1.2.2
Parent bin: Vesicle trafficking > post-Golgi trafficking > clathrin coated vesicle (CCV) machinery > AP-1 trans-Golgi network cargo adaptor complex
